Pyruvate fermentation in Schaalia turicensis ACS-279-V-Col4

Class: Fermentation. Proteins placed by automatic annotation (unreviewed entries).

Sub-pathway: formate from pyruvate
Step 1 of 1: formate C-acetyltransferase (EC 2.3.1.54). Genes: HMPREF9241_01070 (K0ZG03)
  formate + acetyl-CoA = pyruvate + CoA [RHEA:11844]
